Organism: Oryza sativa Japonica Group
Source: MapMan bin assignment (MapMan store resource 541)

Ubiquitin adaptor protein (10):
- LOC4325877 (TOM1-like protein 9)
- LOC4327586 (TOM1-like protein 6)
- LOC4328993 (TOM1-like protein 9)
- LOC4330406 (TOM1-like protein 1)
- LOC4338463 (TOM1-like protein 6)
- LOC4339094 (TOM1-like protein 6)
- LOC4340925 (TOM1-like protein 9)
- LOC4344467 (TOM1-like protein 5)
- LOC4349503 (TOM1-like protein 1)
- LOC4350004 (TOM1-like protein 3)

Deubiquitination (5):
LOC112936345 LOC4324542 LOC4326798 LOC4327852 LOC4348999

MapMan bin: Vesicle trafficking > endocytic trafficking > ubiquitylated cargo adaptation
Identifier: 22.3.2
Parent bin: Vesicle trafficking > endocytic trafficking
Child terms with annotated genes: Vesicle trafficking > endocytic trafficking > ubiquitylated cargo adaptation > ubiquitin adaptor protein (TOL) (10); Vesicle trafficking > endocytic trafficking > ubiquitylated cargo adaptation > cargo deubiquitination (5)
